A KEGG organism pathway
Organism: Pedobacter riviphilus (Prokaryotes > Bacteria > Bacteroidota > Pedobacter)
Genes are placed on KEGG's reference pathway by orthology. The organism may not use every step.

[Genes]
- mfd (H9N25_20110): transcription-repair coupling factor [K03723; EC 5.6.2.4]
- uvrA (H9N25_00910): excinuclease ABC subunit UvrA [K03701]
- uvrA (H9N25_23875): excinuclease ABC subunit UvrA [K03701]
- uvrB (H9N25_18740): excinuclease ABC subunit UvrB [K03702]
- H9N25_17555: excinuclease ABC subunit C [K03703]
- H9N25_12485: UvrD-helicase domain-containing protein [K03657; EC 5.6.2.4]
- ligA (H9N25_02360): NAD-dependent DNA ligase LigA [K01972; EC 6.5.1.2]

Name of this pathway: Nucleotide excision repair - Pedobacter riviphilus
KEGG pathway prk03420
Class: Genetic Information Processing > Replication and repair
